Glycolysis in Anaerocolumna cellulosilytica

Class: Carbohydrate degradation. Proteins placed by automatic annotation (unreviewed entries).

Sub-pathway: D-glyceraldehyde 3-phosphate and glycerone phosphate from D-glucose
Step 2 of 4: glucose-6-phosphate isomerase (EC 5.3.1.9). Genes: pgi (acsn021_44100, A0A6S6RDP0)
  alpha-D-glucose 6-phosphate = beta-D-fructose 6-phosphate [RHEA:11816]
Step 3 of 4: diphosphate--fructose-6-phosphate 1-phosphotransferase (EC 2.7.1.90). Genes: pfp (acsn021_44490, A0A6S6RBI9)
  beta-D-fructose 6-phosphate + diphosphate = beta-D-fructose 1,6-bisphosphate + phosphate + H(+) [RHEA:13613]
Step 3 of 4: 6-phosphofructokinase (EC 2.7.1.11). Genes: pfkA (acsn021_05600, A0A6S6R183)
  beta-D-fructose 6-phosphate + ATP = beta-D-fructose 1,6-bisphosphate + ADP + H(+) [RHEA:16109]

Sub-pathway: D-glyceraldehyde 3-phosphate from glycerone phosphate
Step 1 of 1: triose-phosphate isomerase (EC 5.3.1.1). Genes: tpiA (acsn021_32510, A0A6S6R8Q6)
  D-glyceraldehyde 3-phosphate = dihydroxyacetone phosphate [RHEA:18585]

Sub-pathway: pyruvate from D-glyceraldehyde 3-phosphate
Step 2 of 5: phosphoglycerate kinase (EC 2.7.2.3). Genes: pgk (acsn021_32520, A0A6S6QWT9)
  (2R)-3-phosphoglycerate + ATP = (2R)-3-phospho-glyceroyl phosphate + ADP [RHEA:14801]
Step 3 of 5: phosphoglycerate mutase (2,3-diphosphoglycerate-dependent) (EC 5.4.2.11); phosphoglycerate mutase (2,3-diphosphoglycerate-independent) (EC 5.4.2.12). Genes: gpmI (acsn021_32500, A0A6S6R9Z5)
  (2R)-2-phosphoglycerate = (2R)-3-phosphoglycerate [RHEA:15901]
Step 4 of 5: phosphopyruvate hydratase (EC 4.2.1.11). Genes: eno (acsn021_31890, A0A6S6R825), eno (acsn021_35390, A0A6S6R971)
  (2R)-2-phosphoglycerate = phosphoenolpyruvate + H2O [RHEA:10164]
Step 5 of 5: pyruvate kinase (EC 2.7.1.40). Genes: pyk (acsn021_23200, A0A6S6R6W3)
  pyruvate + ATP = phosphoenolpyruvate + ADP + H(+) [RHEA:18157]
